RNA biosynthesis > RNA polymerase II-dependent transcription > transcription co-activation > TFIId complex > component TAF4
Quercus lobata, MapMan bin assignment (PLAZA 5.0)

Identifier: 15.3.4.2.4
Parent bin: RNA biosynthesis > RNA polymerase II-dependent transcription > transcription co-activation > TFIId complex

Genes assigned to this bin (1):
- QL12p037610
